One subsystem of AGORA2 Clostridioides difficile ERR1204032, a genome-scale metabolic model of Clostridioides difficile ERR1204032, version 2.01: 5 reactions.

reaction | equation | compartment | EC | gene rule | PMID
Betaine reductase | glycine betaine + 2 H+ + NADH + phosphate -> Acetyl phosphate + H2O + NAD+ + trimethylamine | cytosol | 1.21.4.4 | - | -
Glycine reductase | Glycine + 2 H+ + NADH + phosphate -> Acetyl phosphate + H2O + NAD+ + Ammonium | cytosol | 1.21.4.2 | - | -
L-isoleucine Stickland reaction, second step | 3-methyl-2-oxopentanoate + H2O + NAD+ -> 2-methylbutyrate + CO2 + H+ + NADH | cytosol | - | - | -
L-leucine Stickland reaction, second step | 4-methyl-2-oxopentanoate + H2O + NAD+ -> CO2 + H+ + Isovalerate, 3-Methylbutanoate + NADH | cytosol | - | - | -
L-valine Stickland reaction, second step | 3-methyl-2-oxobutanoate + H2O + NAD+ -> CO2 + H+ + Isobutyrate, 2-Methylpropanoate + NADH | cytosol | - | - | -

Subsystem: Stickland reaction